# Protein homeostasis > ubiquitin-proteasome system > ubiquitin-fold protein conjugation > Cullin-based ubiquitylation complexes > CUL3-BTB E3 ubiquitin ligase complexes > BTB/POZ substrate adaptor activities > substrate adaptor (AHT)

Organism: Pisum sativum
Source: MapMan bin assignment (PLAZA 5.0)

Genes assigned to this bin (5):
- Psat5g084280
- Psat5g086160
- Psat5g132760
- Psat5g165760
- Psat6g041640

Identifier: 19.2.2.8.2.2.7
Parent bin: Protein homeostasis > ubiquitin-proteasome system > ubiquitin-fold protein conjugation > Cullin-based ubiquitylation complexes > CUL3-BTB E3 ubiquitin ligase complexes > BTB/POZ substrate adaptor activities
